A KEGG organism pathway
Organism: Lentisphaera profundi (Prokaryotes > Bacteria > Lentisphaerota > Lentisphaera)
The steps and any description are KEGG's general ones. This genome's genes are matched to them by orthology.
Only part of this genome's gene assignments is listed here.

[Reaction sequence 1]
1. Ammonia => L-Glutamine. ATP + L-Glutamate + Ammonia <=> ADP + Orthophosphate + L-Glutamine (R00253, EC 6.3.1.2). Catalysed by glutamine synthetase: PQO03_15825.
2. L-Glutamine => Carbamoyl phosphate. 2 ATP + L-Glutamine + HCO3- + H2O <=> 2 ADP + Orthophosphate + L-Glutamate + Carbamoyl phosphate (R00575, EC 6.3.5.5). Catalysed by carbamoyl-phosphate synthase large subunit: carB (PQO03_07210); carbamoyl-phosphate synthase small subunit: carA (PQO03_21235).
3. Carbamoyl phosphate => L-Citrulline. Carbamoyl phosphate + L-Ornithine <=> Orthophosphate + L-Citrulline (R01398, EC 2.1.3.3). Catalysed by ornithine carbamoyltransferase: argF (PQO03_14875).
4. L-Citrulline => N-(L-Arginino)succinate. ATP + L-Citrulline + L-Aspartate <=> AMP + Diphosphate + N-(L-Arginino)succinate (R01954, EC 6.3.4.5). Catalysed by argininosuccinate synthase: argG (PQO03_19820).
5. N-(L-Arginino)succinate => L-Arginine. N-(L-Arginino)succinate <=> Fumarate + L-Arginine (R01086, EC 4.3.2.1). Catalysed by argininosuccinate lyase: PQO03_09940.
6. L-Arginine => CO2 + Ammonia. L-Arginine + 2 H2O <=> L-Ornithine + CO2 + 2 Ammonia (R13308, EC 3.5.3.27). Catalysed by arginine dihydrolase / ornithine cyclodeaminase: PQO03_11765.

[Reaction sequence 2]
1. L-Glutamate => N-Acetyl-L-glutamate. Acetyl-CoA + L-Glutamate <=> CoA + N-Acetyl-L-glutamate (R00259, EC 2.3.1.1). Catalysed by glutamate N-acetyltransferase / amino-acid N-acetyltransferase: argJ (PQO03_20325).
2. N-Acetyl-L-glutamate => N-Acetyl-L-glutamate 5-phosphate. ATP + N-Acetyl-L-glutamate <=> ADP + N-Acetyl-L-glutamate 5-phosphate (R02649, EC 2.7.2.8). Catalysed by acetylglutamate kinase: argB (PQO03_14865).
3. N-Acetyl-L-glutamate 5-phosphate => N-Acetyl-L-glutamate 5-semialdehyde. N-Acetyl-L-glutamate 5-semialdehyde + Orthophosphate + NADP+ <=> N-Acetyl-L-glutamate 5-phosphate + NADPH + H+ (R03443, EC 1.2.1.38). Catalysed by N-acetyl-gamma-glutamyl-phosphate reductase: PQO03_12335, argC (PQO03_14860).
4. N-Acetyl-L-glutamate 5-semialdehyde => N-Acetylornithine. N-Acetylornithine + 2-Oxoglutarate <=> N-Acetyl-L-glutamate 5-semialdehyde + L-Glutamate (R02283, EC 2.6.1.11). Catalysed by acetylornithine/N-succinyldiaminopimelate aminotransferase: PQO03_14870.
5. N-Acetylornithine <=> L-Ornithine. N-Acetylornithine + L-Glutamate <=> L-Ornithine + N-Acetyl-L-glutamate (R02282, EC 2.3.1.35). Catalysed by glutamate N-acetyltransferase / amino-acid N-acetyltransferase: argJ.

[Further reactions]
* L-Glutamate <=> Ammonia. L-Glutamate + NAD+ + H2O <=> 2-Oxoglutarate + Ammonia + NADH + H+ (R00243, EC 1.4.1.3). Catalysed by glutamate dehydrogenase (NAD(P)+): PQO03_16900.
* L-Glutamate <=> Ammonia. L-Glutamate + NADP+ + H2O <=> 2-Oxoglutarate + Ammonia + NADPH + H+ (R00248, EC 1.4.1.3, 1.4.1.4). Catalysed by glutamate dehydrogenase (NAD(P)+): PQO03_16900; glutamate dehydrogenase (NADP+): gdhA (PQO03_12955).
* L-Glutamine => Ammonia. L-Glutamine + H2O <=> L-Glutamate + Ammonia (R00256, EC 3.5.1.2, 6.3.5.5). Catalysed by carbamoyl-phosphate synthase large subunit: carB; carbamoyl-phosphate synthase small subunit: carA; phosphoribosylformylglycinamidine synthase subunit PurQ / glutaminase: PQO03_19560.
* 2-Oxoglutarate => L-Glutamate. L-Alanine + 2-Oxoglutarate <=> Pyruvate + L-Glutamate (R00258, EC 2.6.1.2). Catalysed by alanine-synthesizing transaminase: PQO03_02155.

This pathway is Arginine biosynthesis - Lentisphaera profundi.
KEGG pathway lpro00220
Class: Metabolism > Amino acid metabolism

[Modules complete in this genome]
* Ornithine biosynthesis, glutamate => ornithine (M00028)
* Arginine biosynthesis, ornithine => arginine (M00844)
* Ornithine-ammonia cycle (M00978)
